Organism: Stackebrandtia nassauensis DSM 44728. Proteins placed by automatic annotation (unreviewed entries).

Sub-pathway: L-threonine from L-aspartate
Step 1 of 5: aspartate kinase (EC 2.7.2.4). Genes: Snas_0493 (D3Q5Q9)
  L-aspartate + ATP = 4-phospho-L-aspartate + ADP [RHEA:23776]
Step 2 of 5: aspartate-semialdehyde dehydrogenase (EC 1.2.1.11). Genes: Snas_0494 (D3Q5R0)
  L-aspartate 4-semialdehyde + phosphate + NADP(+) = 4-phospho-L-aspartate + NADPH + H(+) [RHEA:24284]
Step 3 of 5: homoserine dehydrogenase (EC 1.1.1.3). Genes: Snas_5546 (D3PWV3)
  L-homoserine + NAD(+) = L-aspartate 4-semialdehyde + NADH + H(+) [RHEA:15757]
  L-homoserine + NADP(+) = L-aspartate 4-semialdehyde + NADPH + H(+) [RHEA:15761]
Step 4 of 5: homoserine kinase (EC 2.7.1.39). Genes: thrB (Snas_1300, D3PU63)
  L-homoserine + ATP = O-phospho-L-homoserine + ADP + H(+) [RHEA:13985]
Step 5 of 5: threonine synthase (EC 4.2.3.1). Genes: Snas_5545 (D3PWV2)
  O-phospho-L-homoserine + H2O = L-threonine + phosphate [RHEA:10840]

Pathway: L-threonine biosynthesis (amino-acid biosynthesis) in Stackebrandtia nassauensis DSM 44728.
